Lipoprotein biosynthesis (diacylglyceryl transfer) in Streptomyces globosus

Class: Protein modification. Proteins placed by automatic annotation (unreviewed entries).

Member: phosphatidylglycerol--prolipoprotein diacylglyceryl transferase (EC 2.5.1.145). Genes: lgt (C0216_23215, A0A344U508)
  L-cysteinyl-[prolipoprotein] + a 1,2-diacyl-sn-glycero-3-phospho-(1'-sn-glycerol) = an S-1,2-diacyl-sn-glyceryl-L-cysteinyl-[prolipoprotein] + sn-glycerol 1-phosphate + H(+) [RHEA:56712]
